A KEGG organism pathway
Organism: Eutypa lata (Eukaryotes > Fungi > Ascomycetes > Sordariomycetes)
Derived from the reference map by orthology, which does not show that the pathway is active here.
Only part of this genome's gene assignments is listed here.

[Reaction sequence 1]
Step 1: D-Galactose <=> alpha-D-Galactose (R10619, EC 5.1.3.3). Catalysed by aldose 1-epimerase: UCREL1_1239, UCREL1_3208, UCREL1_7424.
Step 2: alpha-D-Galactose => alpha-D-Galactose 1-phosphate. ATP + alpha-D-Galactose <=> ADP + alpha-D-Galactose 1-phosphate (R01092, EC 2.7.1.6). Catalysed by galactokinase: UCREL1_11240.
Step 3: alpha-D-Galactose 1-phosphate + UDP-glucose <=> UDP-alpha-D-galactose + D-Glucose 1-phosphate. UDP-glucose + alpha-D-Galactose 1-phosphate <=> D-Glucose 1-phosphate + UDP-alpha-D-galactose (R00955, EC 2.7.7.12). Catalysed by UDPglucose--hexose-1-phosphate uridylyltransferase: UCREL1_8192.
Step 4: UDP-alpha-D-galactose <=> UDP-glucose. UDP-glucose <=> UDP-alpha-D-galactose (R00291, EC 5.1.3.2). Catalysed by UDP-glucose 4-epimerase: UCREL1_11581.

[Further reactions]
D-Galactonate => 2-Dehydro-3-deoxy-D-galactonate. D-Galactonate <=> 2-Dehydro-3-deoxy-D-galactonate + H2O (R03033, EC 4.2.1.6). Catalysed by galactonate dehydratase: UCREL1_1830, UCREL1_9606.
D-Tagatose 6-phosphate <=> D-Tagatose 1,6-bisphosphate. D-Tagatose 6-phosphate + ATP <=> D-Tagatose 1,6-bisphosphate + ADP (R03236, EC 2.7.1.11). Catalysed by 6-phosphofructokinase 1: UCREL1_7894.
D-Tagatose 6-phosphate <=> D-Tagatose 1,6-bisphosphate. CTP + D-Tagatose 6-phosphate <=> CDP + D-Tagatose 1,6-bisphosphate (R03237, EC 2.7.1.11). Catalysed by 6-phosphofructokinase 1: UCREL1_7894.
D-Tagatose 6-phosphate <=> D-Tagatose 1,6-bisphosphate. UTP + D-Tagatose 6-phosphate <=> UDP + D-Tagatose 1,6-bisphosphate (R03238, EC 2.7.1.11). Catalysed by 6-phosphofructokinase 1: UCREL1_7894.
D-Tagatose 6-phosphate <=> D-Tagatose 1,6-bisphosphate. ITP + D-Tagatose 6-phosphate <=> IDP + D-Tagatose 1,6-bisphosphate (R03239, EC 2.7.1.11). Catalysed by 6-phosphofructokinase 1: UCREL1_7894.
D-Galactose => D-Galactonate. D-Galactose + Oxygen + H2O <=> D-Galactonate + Hydrogen peroxide (R01098, EC 1.1.3.9). Catalysed by galactose oxidase: UCREL1_6073.
Lactose => alpha-D-Glucose + D-Galactose. Lactose + H2O <=> alpha-D-Glucose + D-Galactose (R01678, EC 3.2.1.23). Catalysed by beta-galactosidase: UCREL1_10059, UCREL1_4196, UCREL1_6628, UCREL1_8482.
alpha-D-Glucose <=> alpha-D-Glucose 6-phosphate. ATP + alpha-D-Glucose <=> ADP + alpha-D-Glucose 6-phosphate (R01786, EC 2.7.1.1). Catalysed by hexokinase: UCREL1_5434, UCREL1_8018, UCREL1_8535, UCREL1_9027.
Galactan => D-Galactose. Galactan + H2O <=> D-Galactose + Galactan (R01105, EC 3.2.1.23). Catalysed by beta-galactosidase: UCREL1_10059, UCREL1_4196, UCREL1_6628, UCREL1_8482.
alpha-D-Galactosyl-(1->3)-1D-myo-inositol <=> D-Galactose + myo-Inositol. alpha-D-Galactosyl-(1->3)-1D-myo-inositol + H2O <=> myo-Inositol + D-Galactose (R01194, EC 3.2.1.22). Catalysed by alpha-galactosidase: UCREL1_11714, UCREL1_2616, UCREL1_2743, UCREL1_3832, UCREL1_5451.
Raffinose => Sucrose. Raffinose + H2O <=> D-Galactose + Sucrose (R01103, EC 3.2.1.22). Catalysed by alpha-galactosidase: UCREL1_11714, UCREL1_2616, UCREL1_2743, UCREL1_3832, UCREL1_5451.
Sucrose => D-Glucose + D-Fructose. Sucrose + H2O <=> D-Fructose + D-Glucose (R00801, EC 3.2.1.10, 3.2.1.20, 3.2.1.26). Catalysed by oligo-1,6-glucosidase: UCREL1_6397; alpha-glucosidase: UCREL1_2881, UCREL1_6258, UCREL1_6309; beta-fructofuranosidase: UCREL1_1492.
Raffinose => Melibiose. Raffinose + H2O <=> Melibiose + D-Fructose (R02410, EC 3.2.1.26). Catalysed by beta-fructofuranosidase: UCREL1_1492.
Melibiose => D-Galactose + D-Glucose. Melibiose + H2O <=> D-Galactose + D-Glucose (R01101, EC 3.2.1.22). Catalysed by alpha-galactosidase: UCREL1_11714, UCREL1_2616, UCREL1_2743, UCREL1_3832, UCREL1_5451.
Stachyose => D-Galactose + Raffinose. Stachyose + H2O <=> Raffinose + D-Galactose (R03634, EC 3.2.1.22). Catalysed by alpha-galactosidase: UCREL1_11714, UCREL1_2616, UCREL1_2743, UCREL1_3832, UCREL1_5451.
Stachyose => D-Gal alpha 1->6D-Gal alpha 1->6D-Glucose. Stachyose + H2O <=> D-Gal alpha 1->6D-Gal alpha 1->6D-Glucose + D-Fructose (R03635, EC 3.2.1.26). Catalysed by beta-fructofuranosidase: UCREL1_1492.
D-Gal alpha 1->6D-Gal alpha 1->6D-Glucose => Melibiose + D-Galactose. D-Gal alpha 1->6D-Gal alpha 1->6D-Glucose + H2O <=> D-Galactose + Melibiose (R05549, EC 3.2.1.22). Catalysed by alpha-galactosidase: UCREL1_11714, UCREL1_2616, UCREL1_2743, UCREL1_3832, UCREL1_5451.
D-Glucose 1-phosphate <=> UDP-glucose. UTP + D-Glucose 1-phosphate <=> Diphosphate + UDP-glucose (R00289, EC 2.7.7.9). Catalysed by UTP--glucose-1-phosphate uridylyltransferase: UCREL1_1441.
D-Glucose 1-phosphate <=> alpha-D-Glucose 6-phosphate (R00959, EC 5.4.2.2). Catalysed by phosphoglucomutase: UCREL1_9560.
3-beta-D-Galactosyl-sn-glycerol <=> Glycerol + D-Galactose. 3-beta-D-Galactosyl-sn-glycerol + H2O <=> D-Galactose + Glycerol (R01104, EC 3.2.1.22). Catalysed by alpha-galactosidase: UCREL1_11714, UCREL1_2616, UCREL1_2743, UCREL1_3832, UCREL1_5451.
Epimelibiose <=> D-Mannose + D-Galactose. Epimelibiose + H2O <=> D-Mannose + D-Galactose (R01329, EC 3.2.1.22). Catalysed by alpha-galactosidase: UCREL1_11714, UCREL1_2616, UCREL1_2743, UCREL1_3832, UCREL1_5451.
Melibiitol <=> D-Sorbitol + D-Galactose. Melibiitol + H2O <=> D-Sorbitol + D-Galactose (R02926, EC 3.2.1.22). Catalysed by alpha-galactosidase: UCREL1_11714, UCREL1_2616, UCREL1_2743, UCREL1_3832, UCREL1_5451.

Name of this pathway: Galactose metabolism - Eutypa lata
KEGG pathway ela00052
Class: Metabolism > Carbohydrate metabolism

[Modules complete in this genome]
Galactose degradation, Leloir pathway, galactose => alpha-D-glucose-1P (M00632)
UDP-Gal biosynthesis, Gal => UDP-Gal (M00554)
UDP-Galf biosynthesis, UDP-Glc => UDP-Galf (M01004)
